MapMan bin: Chromatin organisation > nucleosome remodeling > SWR1 chromatin remodeling complex > SWR1/NuA4-complexes shared module > component ARP4
Species: Zoysia japonica ssp. nagirizaki
Database: MapMan bin assignment (PLAZA 5.0)
Identifier: 12.4.4.7.1
Parent bin: Chromatin organisation > nucleosome remodeling > SWR1 chromatin remodeling complex > SWR1/NuA4-complexes shared module

Genes assigned to this bin (2):
- Zjn_sc00003.1.g15040.1.am.mkhc
- Zjn_sc00002.1.g17230.1.sm.mkhc
